7-cyano-7-deazaguanine biosynthesis in Streptomyces glebosus

Class: Purine metabolism. Proteins placed by automatic annotation (unreviewed entries).

Member: 6-carboxytetrahydropterin synthase (EC 4.1.2.50). Genes: ptpS (Sgleb_68390, A0A640T6Z1)
  7,8-dihydroneopterin 3'-triphosphate + H2O = 6-carboxy-5,6,7,8-tetrahydropterin + triphosphate + acetaldehyde + 2 H(+) [RHEA:27966]
